# RNA processing > RNA 3'-end processing > mRNA polyadenylation > Cleavage and Polyadenylation Specificity Factor (CPSF) complex > nuclease component CPSF73-II

Organism: Setaria italica
Source: MapMan bin assignment (PLAZA 5.0)

Genes assigned to this bin (2):
- Seita.2G198200
- Seita.2G198300

Identifier: 16.3.1.2.4
Parent bin: RNA processing > RNA 3'-end processing > mRNA polyadenylation > Cleavage and Polyadenylation Specificity Factor (CPSF) complex
